Lanosterol biosynthesis in Platysteira castanea

Class: Terpene metabolism. Proteins placed by automatic annotation (unreviewed entries).

Sub-pathway: lanosterol from farnesyl diphosphate
Step 1 of 3: squalene synthase (EC 2.5.1.21). Genes: Fdft1 (DYACAS_R07739, A0A7K5VI93)
  2 (2E,6E)-farnesyl diphosphate + NADH + H(+) = squalene + 2 diphosphate + NAD(+) [RHEA:32299]
  2 (2E,6E)-farnesyl diphosphate + NADPH + H(+) = squalene + 2 diphosphate + NADP(+) [RHEA:32295]
  presqualene diphosphate + NADPH + H(+) = squalene + diphosphate + NADP(+) [RHEA:22232]
  2 (2E,6E)-farnesyl diphosphate = presqualene diphosphate + diphosphate [RHEA:22672]
  presqualene diphosphate + NADH + H(+) = squalene + diphosphate + NAD(+) [RHEA:22228]
Step 2 of 3: squalene monooxygenase (EC 1.14.14.17). Genes: Sqle (DYACAS_R08532, A0A7K5V3U7)
  squalene + reduced [NADPH--hemoprotein reductase] + O2 = (S)-2,3-epoxysqualene + oxidized [NADPH--hemoprotein reductase] + H2O + H(+) [RHEA:25282]
